Organism: Homo sapiens
Evidence: text mining, prediction, high-throughput screens or automatic expansion of pathway diagrams; not curated as such by hand

Text-mined or predicted regulation:
- GATA3 (Trans-acting T-cell-specific transcription factor GATA-3) induces transcription of [this gene product] [ExTRI; PMID 9670956]

Target: TRDV1
Identifier: A0A1B0GX56
Protein name: T cell receptor delta variable 1